A KEGG organism pathway
Organism: Aurantimicrobium photophilum (Prokaryotes > Bacteria > Actinomycetota > Aurantimicrobium)
Genes are placed on KEGG's reference pathway by orthology. The organism may not use every step.

Reaction sequence 1
1) L-Glutamate => L-Glutamyl 5-phosphate. ATP + L-Glutamate <=> ADP + L-Glutamyl 5-phosphate (R00239, EC 2.7.2.11). Catalysed by glutamate 5-kinase: AURMO_00928.
2) L-Glutamyl 5-phosphate => L-Glutamate 5-semialdehyde. L-Glutamate 5-semialdehyde + Orthophosphate + NADP+ <=> L-Glutamyl 5-phosphate + NADPH + H+ (R03313, EC 1.2.1.41). Catalysed by glutamate-5-semialdehyde dehydrogenase: AURMO_00927.
3) L-Glutamate 5-semialdehyde <=> (S)-1-Pyrroline-5-carboxylate. L-Glutamate 5-semialdehyde <=> (S)-1-Pyrroline-5-carboxylate + H2O (R03314). Non-enzymatic.
4) (S)-1-Pyrroline-5-carboxylate <=> L-Proline. L-Proline + NADP+ <=> (S)-1-Pyrroline-5-carboxylate + NADPH + H+ (R01251, EC 1.5.1.2). Catalysed by pyrroline-5-carboxylate reductase: AURMO_01669.

Reaction sequence 2
1) L-Proline => (S)-1-Pyrroline-5-carboxylate. L-Proline + Quinone <=> (S)-1-Pyrroline-5-carboxylate + Hydroquinone (R01253, EC 1.5.5.2). Catalysed by RHH-type transcriptional regulator, proline utilization regulon repressor / proline dehydrogenase / delta 1-pyrroline-5-carboxylate dehydrogenase: AURMO_01187.
2) (S)-1-Pyrroline-5-carboxylate <=> L-Glutamate 5-semialdehyde. L-Glutamate 5-semialdehyde <=> (S)-1-Pyrroline-5-carboxylate + H2O (R03314). Non-enzymatic.
3) L-Glutamate 5-semialdehyde => L-Glutamate. L-Glutamate 5-semialdehyde + NADP+ + H2O <=> L-Glutamate + NADPH + H+ (R13148, EC 1.2.1.88). Catalysed by RHH-type transcriptional regulator, proline utilization regulon repressor / proline dehydrogenase / delta 1-pyrroline-5-carboxylate dehydrogenase: AURMO_01187.

Further reactions
N4-Acetylaminobutanal => 4-Acetamidobutanoate. N4-Acetylaminobutanal + NAD+ + H2O <=> 4-Acetamidobutanoate + NADH + H+ (R05050, EC 1.2.1.3). Catalysed by aldehyde dehydrogenase (NAD+): AURMO_01525, AURMO_01136, AURMO_01298.
(S)-1-Pyrroline-5-carboxylate <=> L-Proline. L-Proline + NAD+ <=> (S)-1-Pyrroline-5-carboxylate + NADH + H+ (R01248, EC 1.5.1.2). Catalysed by pyrroline-5-carboxylate reductase: AURMO_01669.
4-Guanidinobutanamide => 4-Guanidinobutanoate. 4-Guanidinobutanamide + H2O <=> 4-Guanidinobutanoate + Ammonia (R03180, EC 3.5.1.4). Catalysed by amidase: AURMO_01563.
Agmatine => N-Carbamoylputrescine. Agmatine + H2O <=> N-Carbamoylputrescine + Ammonia (R01416, EC 3.5.3.12). Catalysed by agmatine deiminase: AURMO_01484.
4-Aminobutyraldehyde => 4-Aminobutanoate. 4-Aminobutyraldehyde + NADP+ + H2O <=> 4-Aminobutanoate + NADPH + H+ (R01986, EC 1.2.1.3). Catalysed by aldehyde dehydrogenase (NAD+): AURMO_01525, AURMO_01136, AURMO_01298.
4-Aminobutyraldehyde => 4-Aminobutanoate. 4-Aminobutyraldehyde + NAD+ + H2O <=> 4-Aminobutanoate + NADH + H+ (R02549, EC 1.2.1.3). Catalysed by aldehyde dehydrogenase (NAD+): AURMO_01525, AURMO_01136, AURMO_01298.
Putrescine => N-Acetylputrescine. Acetyl-CoA + Putrescine <=> CoA + N-Acetylputrescine (R01154, EC 2.3.1.57). Catalysed by diamine N-acetyltransferase: AURMO_01506.
L-Glutamate 5-semialdehyde => L-Glutamate. L-Glutamate 5-semialdehyde + NAD+ + H2O <=> L-Glutamate + NADH + H+ (R00245, EC 1.2.1.88). Catalysed by RHH-type transcriptional regulator, proline utilization regulon repressor / proline dehydrogenase / delta 1-pyrroline-5-carboxylate dehydrogenase: AURMO_01187.
(S)-1-Pyrroline-5-carboxylate => L-Glutamate. (S)-1-Pyrroline-5-carboxylate + NAD+ + 2 H2O <=> L-Glutamate + NADH + H+ (R00707, EC 1.2.1.88). Catalysed by RHH-type transcriptional regulator, proline utilization regulon repressor / proline dehydrogenase / delta 1-pyrroline-5-carboxylate dehydrogenase: AURMO_01187.
L-1-Pyrroline-3-hydroxy-5-carboxylate => Hydroxyproline. Hydroxyproline + NAD+ <=> L-1-Pyrroline-3-hydroxy-5-carboxylate + NADH + H+ (R03291, EC 1.5.1.2). Catalysed by pyrroline-5-carboxylate reductase: AURMO_01669.
L-1-Pyrroline-3-hydroxy-5-carboxylate => Hydroxyproline. Hydroxyproline + NADP+ <=> L-1-Pyrroline-3-hydroxy-5-carboxylate + NADPH + H+ (R03293, EC 1.5.1.2). Catalysed by pyrroline-5-carboxylate reductase: AURMO_01669.
L-4-Hydroxyglutamate semialdehyde => L-erythro-4-Hydroxyglutamate. L-erythro-4-Hydroxyglutamate + NADH + H+ <=> L-4-Hydroxyglutamate semialdehyde + NAD+ + H2O (R05051, EC 1.2.1.88). Catalysed by RHH-type transcriptional regulator, proline utilization regulon repressor / proline dehydrogenase / delta 1-pyrroline-5-carboxylate dehydrogenase: AURMO_01187.
L-erythro-4-Hydroxyglutamate => (4R)-4-Hydroxy-2-oxoglutarate. L-erythro-4-Hydroxyglutamate + 2-Oxoglutarate <=> (4R)-4-Hydroxy-2-oxoglutarate + L-Glutamate (R05052, EC 2.6.1.1). Catalysed by aspartate aminotransferase: AURMO_01478.
L-1-Pyrroline-3-hydroxy-5-carboxylate => L-erythro-4-Hydroxyglutamate. L-1-Pyrroline-3-hydroxy-5-carboxylate + NAD+ + 2 H2O <=> L-erythro-4-Hydroxyglutamate + NADH + H+ (R04444, EC 1.2.1.88). Catalysed by RHH-type transcriptional regulator, proline utilization regulon repressor / proline dehydrogenase / delta 1-pyrroline-5-carboxylate dehydrogenase: AURMO_01187.
L-1-Pyrroline-3-hydroxy-5-carboxylate => L-erythro-4-Hydroxyglutamate. L-1-Pyrroline-3-hydroxy-5-carboxylate + NADP+ + 2 H2O <=> L-erythro-4-Hydroxyglutamate + NADPH + H+ (R04445, EC 1.2.1.88). Catalysed by RHH-type transcriptional regulator, proline utilization regulon repressor / proline dehydrogenase / delta 1-pyrroline-5-carboxylate dehydrogenase: AURMO_01187.
D-Proline => 1-Pyrroline-2-carboxylate. D-Proline + Oxygen <=> 1-Pyrroline-2-carboxylate + Hydrogen peroxide (R02894, EC 1.4.3.3). Catalysed by D-amino-acid oxidase: AURMO_01177.

This pathway is Arginine and proline metabolism - Aurantimicrobium photophilum.
KEGG pathway aum00330
Class: Metabolism > Amino acid metabolism

Modules complete in this genome
Proline biosynthesis, glutamate => proline (M00015)
Proline degradation, proline => glutamate (M00970)
